L-serine biosynthesis in Bifidobacterium aemilianum

Class: Amino-acid biosynthesis. Proteins placed by automatic annotation (unreviewed entries).

Sub-pathway: L-serine from 3-phospho-D-glycerate
Step 1 of 3: phosphoglycerate dehydrogenase (EC 1.1.1.95); 2-oxoglutarate reductase (EC 1.1.1.399). Genes: CRD60_01500 (A0A366K9Y0)
  (2R)-3-phosphoglycerate + NAD(+) = 3-phosphooxypyruvate + NADH + H(+) [RHEA:12641]
  (R)-2-hydroxyglutarate + NAD(+) = 2-oxoglutarate + NADH + H(+) [RHEA:49612]
Step 2 of 3: phosphoserine transaminase (EC 2.6.1.52). Genes: serC (CRD60_07190, A0A366K7V6)
  O-phospho-L-serine + 2-oxoglutarate = 3-phosphooxypyruvate + L-glutamate [RHEA:14329]
  4-(phosphooxy)-L-threonine + 2-oxoglutarate = (R)-3-hydroxy-2-oxo-4-phosphooxybutanoate + L-glutamate [RHEA:16573]
Step 3 of 3: phosphoserine phosphatase (EC 3.1.3.3). Genes: serB (CRD60_00730, A0A366K9M0)
  O-phospho-L-serine + H2O = L-serine + phosphate [RHEA:21208]
  O-phospho-D-serine + H2O = D-serine + phosphate [RHEA:24873]
